MapMan bin: RNA processing > organelle machinery > pre-mRNA splicing > plastidial RNA splicing
Species: Tripterygium wilfordii
Database: MapMan bin assignment (PLAZA 5.0)
Identifier: 16.11.4.1
Parent bin: RNA processing > organelle machinery > pre-mRNA splicing
Child terms with annotated genes: RNA processing > organelle machinery > pre-mRNA splicing > plastidial RNA splicing > group-II intron splicing (16); RNA processing > organelle machinery > pre-mRNA splicing > plastidial RNA splicing > splicing factor (CFM2) (1); RNA processing > organelle machinery > pre-mRNA splicing > plastidial RNA splicing > splicing factor (CFM3) (1); RNA processing > organelle machinery > pre-mRNA splicing > plastidial RNA splicing > splicing factor (OTP51) (2); RNA processing > organelle machinery > pre-mRNA splicing > plastidial RNA splicing > splicing factor (OTP70) (1); RNA processing > organelle machinery > pre-mRNA splicing > plastidial RNA splicing > splicing factor (HPE1) (1)

RNA processing > organelle machinery > pre-mRNA splicing > plastidial RNA splicing > group-II intron splicing (16):
- TWI34G1450
- TWI12G0839
- TWI56G0071
- TWI15G1221
- TWI59G0181
- TWI18G0845
- TWI59G0179
- TWI81G0056
- TWI34G0744
- TWI56G0792
- TWI74G1157
- TWI74G1195
- TWI09G0178
- TWI36G1227
- TWI56G1405
- TWI63G0391

RNA processing > organelle machinery > pre-mRNA splicing > plastidial RNA splicing > splicing factor (CFM2) (1):
TWI12G1092

RNA processing > organelle machinery > pre-mRNA splicing > plastidial RNA splicing > splicing factor (CFM3) (1):
TWI73G0586

RNA processing > organelle machinery > pre-mRNA splicing > plastidial RNA splicing > splicing factor (OTP51) (2):
TWI31G0609, TWI79G0519

RNA processing > organelle machinery > pre-mRNA splicing > plastidial RNA splicing > splicing factor (OTP70) (1):
TWI39G0767

RNA processing > organelle machinery > pre-mRNA splicing > plastidial RNA splicing > splicing factor (HPE1) (1):
TWI18G0196
